Phenylacetate degradation in Hydrogenophaga borbori

Class: Aromatic compound metabolism. Proteins placed by automatic annotation (unreviewed entries).

Member: phenylacetate--CoA ligase (EC 6.2.1.30). Genes: paaF (DY262_20195, A0A372EE87)
  2-phenylacetate + ATP + CoA = phenylacetyl-CoA + AMP + diphosphate [RHEA:20956]
